A KEGG organism pathway
Organism: Sphingosinithalassobacter sp. LHW66-3 (Prokaryotes > Bacteria > Alphaproteobacteria > Sphingosinithalassobacter)
Derived from the reference map by orthology, which does not show that the pathway is active here.
Only part of this genome's gene assignments is listed here.

## Reactions
Enzyme N6-(dihydrolipoyl)lysine => Enzyme N6-(lipoyl)lysine. Enzyme N6-(dihydrolipoyl)lysine + NAD+ <=> Enzyme N6-(lipoyl)lysine + NADH + H+ (R07618, EC 1.8.1.4). Catalysed by dihydrolipoyl dehydrogenase: lpdA (ACQ450_06570), lpdA (ACQ450_12545).

Name of this pathway: Lysine degradation - Sphingosinithalassobacter sp. LHW66-3
KEGG pathway splw00310
Class: Metabolism > Amino acid metabolism
